Organism: Trypanosoma conorhini. Proteins placed by automatic annotation (unreviewed entries).

Member: gluconokinase (EC 2.7.1.12). Genes: Tco025E_04640 (A0A3R7P695)
  D-gluconate + ATP = 6-phospho-D-gluconate + ADP + H(+) [RHEA:19433]

Pathway: D-gluconate degradation (carbohydrate acid metabolism) in Trypanosoma conorhini.
